# Ribosome biogenesis in eukaryotes - Apostichopus japonicus (Japanese sea cucumber)
KEGG pathway ajj03008
Organism: Apostichopus japonicus (Japanese sea cucumber) (Eukaryotes > Animals > other Deuterostomes > Echinoderms)
Projected from a reference pathway through KEGG orthologs, so not all of it need apply to this organism.
Only part of this genome's gene assignments is listed here.
Class: Genetic Information Processing > Translation

[Genes]
- 139973529: ribonucleases P/MRP protein subunit POP1-like isoform X1 [K01164; EC 3.1.26.5]
- 139968285: small subunit ribosomal RNA [K01979]
- 139968288: small subunit ribosomal RNA [K01979]
- 139968290: small subunit ribosomal RNA [K01979]
- 139968296: small subunit ribosomal RNA [K01979]
- 139968299: small subunit ribosomal RNA [K01979]
- 139968300: small subunit ribosomal RNA [K01979]
- 139968310: small subunit ribosomal RNA [K01979]
- 139968311: small subunit ribosomal RNA [K01979]
- 139968321: small subunit ribosomal RNA [K01979]
- 139968324: small subunit ribosomal RNA [K01979]
- 139968325: small subunit ribosomal RNA [K01979]
- 139968327: small subunit ribosomal RNA [K01979]
- 139968329: small subunit ribosomal RNA [K01979]
- 139968332: small subunit ribosomal RNA [K01979]
- 139968334: small subunit ribosomal RNA [K01979]
- 139968335: small subunit ribosomal RNA [K01979]
- 139968338: small subunit ribosomal RNA [K01979]
- 139968342: small subunit ribosomal RNA [K01979]
- 139968344: small subunit ribosomal RNA [K01979]
- 139968345: small subunit ribosomal RNA [K01979]
- 139968350: small subunit ribosomal RNA [K01979]
- 139968363: small subunit ribosomal RNA [K01979]
- 139968367: small subunit ribosomal RNA [K01979]
- 139968371: small subunit ribosomal RNA [K01979]
- 139968372: small subunit ribosomal RNA [K01979]
- 139968375: small subunit ribosomal RNA [K01979]
- 139968376: small subunit ribosomal RNA [K01979]
- 139968220: 5.8S ribosomal RNA [K01986]
- 139968221: 5.8S ribosomal RNA [K01986]
- 139968222: 5.8S ribosomal RNA [K01986]
- 139968225: 5.8S ribosomal RNA [K01986]
- 139968232: 5.8S ribosomal RNA [K01986]
- 139968236: 5.8S ribosomal RNA [K01986]
- 139968237: 5.8S ribosomal RNA [K01986]
- 139968243: 5.8S ribosomal RNA [K01986]
- 139968246: 5.8S ribosomal RNA [K01986]
- 139968304: 5.8S ribosomal RNA [K01986]
- 139968328: 5.8S ribosomal RNA [K01986]
- 139968340: 5.8S ribosomal RNA [K01986]
- 139968417: 5.8S ribosomal RNA [K01986]
- 139968453: 5.8S ribosomal RNA [K01986]
- 139968477: 5.8S ribosomal RNA [K01986]
- 139968479: 5.8S ribosomal RNA [K01986]
- 139968480: 5.8S ribosomal RNA [K01986]
- 139968482: 5.8S ribosomal RNA [K01986]
- 139968483: 5.8S ribosomal RNA [K01986]
- 139968497: 5.8S ribosomal RNA [K01986]
- 139965519: casein kinase II subunit alpha [K03097; EC 2.7.11.1]
- 139964195: casein kinase II subunit beta [K03115]
- 139961295: translation initiation factor 6 [K03264]
- 139981079: ribonuclease P/MRP protein subunit POP5-like isoform X1 [K03537; EC 3.1.26.5]
- 139965536: ribonuclease P protein subunit p29-like [K03538; EC 3.1.26.5]
- 139968064: ribonuclease P protein subunit p30-like [K03539; EC 3.1.26.5]
- 139963744: ribonuclease 3-like [K03685; EC 3.1.26.3]
- 139966755: nucleolar GTP-binding protein [K06943]
- 139974394: serine/threonine-protein kinase RIO1-like [K07178; EC 2.7.11.1]
- 139979193: serine/threonine-protein kinase RIO2-like isoform X1 [K07179; EC 2.7.11.1]
- 139954646: 60S ribosomal export protein NMD3 [K07562]
- 139980553: GTP-binding nuclear protein Ran-like [K07936]
- 139974723: RNA 3'-terminal phosphate cyclase-like protein [K11108]
- 139968576: H/ACA ribonucleoprotein complex subunit 1 [K11128]
- 139968044: H/ACA ribonucleoprotein complex subunit 2 [K11129]
- 139961539: H/ACA ribonucleoprotein complex subunit 3 [K11130]
- 139974943: H/ACA ribonucleoprotein complex subunit 4 [K11131; EC 5.4.99.-]
- 139965525: RNA-binding protein NOB1 [K11883]
- 139975733: 5'-3' exoribonuclease 1 [K12618; EC 3.1.13.-]
- 139960280: U4/U6 small nuclear ribonucleoprotein SNU13 [K12845]
- 139955461: oligoribonuclease [K13288; EC 3.1.-.-]
- 139971498: nuclear RNA export factor [K14284]
- 139979566: NTF2-related export protein 1/2 [K14285]
- 139971711: exportin-1 [K14290]
- 139969627: N-acetyltransferase 10 [K14521; EC 2.3.1.-]
- 139974809: ribonuclease P protein subunit p38-like isoform X1 [K14523; EC 3.1.26.5]
- 139958419: ribonuclease P protein subunit p25-like protein isoform X1 [K14525; EC 3.1.26.5]
- 139970526: ribonuclease P protein subunit p20-like [K14527; EC 3.1.26.5]
- 139963264: ribonuclease P protein subunit p40-like isoform X1 [K14530; EC 3.1.26.5]
- 139978564: ribosome assembly protein 1 [K14536; EC 3.6.5.-]
- 139973109: nuclear GTP-binding protein [K14537]
- 139960922: nuclear GTP-binding protein [K14538]
- 139976344: large subunit GTPase 1 [K14539; EC 3.6.1.-]
- 139978626: U3 small nucleolar RNA-associated protein 22 [K14544]
- 139959770: ribosomal RNA-processing protein 7 [K14545]
- 139971664: U3 small nucleolar RNA-associated protein 5 [K14546]
- 139965293: U3 small nucleolar RNA-associated protein 4 [K14548]
- 139979190: U3 small nucleolar RNA-associated protein 15 [K14549]
- 139981543: U3 small nucleolar RNA-associated protein 10 [K14550]
- 139958724: NET1-associated nuclear protein 1 (U3 small nucleolar RNA-associated protein 17) [K14552]
- 139980234: U3 small nucleolar RNA-associated protein 18 [K14553]
- 139977829: U3 small nucleolar RNA-associated protein 21 [K14554]
- 139959835: U3 small nucleolar RNA-associated protein 13 [K14555]
- 139962818: U3 small nucleolar RNA-associated protein 12 [K14556]
- 139963728: U3 small nucleolar RNA-associated protein 6 [K14557]
- 139979786: periodic tryptophan protein 2 [K14558]
- 139979092: U3 small nucleolar RNA-associated protein MPP10 [K14559]
- 139963589: U3 small nucleolar ribonucleoprotein protein IMP3 [K14560]
- 139960960: U3 small nucleolar ribonucleoprotein protein IMP4 [K14561]
- 139977075: rRNA 2'-O-methyltransferase fibrillarin [K14563; EC 2.1.1.-]
- 139967627: nucleolar protein 56 [K14564]
- 139964557: nucleolar protein 58 [K14565]
- 139971183: U3 small nucleolar RNA-associated protein 24 [K14566]
- 139962901: U3 small nucleolar RNA-associated protein 14 [K14567]
- 139980610: ribosomal RNA small subunit methyltransferase NEP1-like [K14568; EC 2.1.1.260]
- 139976493: ribosome biogenesis protein BMS1 [K14569]
- 139960322: RNA exonuclease 5-like isoform X1 [K14570; EC 3.1.-.-]
- 139971278: ribosome biogenesis ATPase [K14571]
- 139963549: midasin [K14572]
- 139966311: nucleolar protein 4 [K14573]
- 139981409: ribosome maturation protein SDO1 [K14574]
- 139979488: ATPase family gene 2 protein homolog A [K14575]
- 139978238: adenylate kinase isoenzyme 6-like [K18532; EC 2.7.4.3]
